# Amino sugar and nucleotide sugar metabolism - Pseudomonas phoenicis 1P02AnB
KEGG pathway pphz00520
Organism: Pseudomonas phoenicis 1P02AnB
The steps and any description are KEGG's general ones. This genome's genes are matched to them by orthology.
Only part of this genome's gene assignments is listed here.
Class: Metabolism > Glycan biosynthesis and metabolism

UDP-GlcNAc biosynthesis, prokaryotes, Fru-6P => UDP-GlcNAc (module M00909, complete in this genome)
Step 1: D-Fructose 6-phosphate => D-Glucosamine 6-phosphate. Reaction R00768.
Step 2: D-Glucosamine 6-phosphate <=> alpha-D-Glucosamine 1-phosphate. Reaction R02060.
Step 3: alpha-D-Glucosamine 1-phosphate => N-Acetyl-alpha-D-glucosamine 1-phosphate. Acetyl-CoA + alpha-D-Glucosamine 1-phosphate <=> CoA + N-Acetyl-alpha-D-glucosamine 1-phosphate (R05332, EC 2.3.1.157). Catalysed by bifunctional UDP-N-acetylglucosamine pyrophosphorylase / glucosamine-1-phosphate N-acetyltransferase: glmU (AA0Z93_07665).
Step 4: N-Acetyl-alpha-D-glucosamine 1-phosphate => UDP-N-acetyl-alpha-D-glucosamine. UTP + N-Acetyl-alpha-D-glucosamine 1-phosphate <=> Diphosphate + UDP-N-acetyl-alpha-D-glucosamine (R00416, EC 2.7.7.23). Catalysed by bifunctional UDP-N-acetylglucosamine pyrophosphorylase / glucosamine-1-phosphate N-acetyltransferase: glmU.

Further reactions
* alpha-D-Glucose 6-phosphate <=> D-Glucose 1-phosphate. D-Glucose 1-phosphate <=> alpha-D-Glucose 6-phosphate (R00959, EC 5.4.2.2). Catalysed by phosphoglucomutase: pgm (AA0Z93_19475).

Modules complete in this genome
* UDP-GlcNAc biosynthesis, prokaryotes, Fru-6P => UDP-GlcNAc (M00909)
* UDP-MurNAc biosynthesis, Fru-6P => UDP-MurNAc (M00995)
